A KEGG organism pathway
Organism: Brettanomyces nanus (Eukaryotes > Fungi > Ascomycetes > Pichiomycetes)
Genes are placed on KEGG's reference pathway by orthology. The organism may not use every step.

## Genes
FOA43_004356: uncharacterized protein [K03033]
FOA43_004316: uncharacterized protein [K03035]
FOA43_000650: uncharacterized protein [K03036]
FOA43_003509: uncharacterized protein [K03037]
FOA43_000640: uncharacterized protein [K03038]
FOA43_002229: uncharacterized protein [K03039]
RPN11 (FOA43_000685): multicatalytic endopeptidase [K03030]
FOA43_001112: uncharacterized protein [K03031]
FOA43_004791: uncharacterized protein [K03029]
FOA43_002715: uncharacterized protein [K03028]
FOA43_000573: uncharacterized protein [K03032]
FOA43_003771: uncharacterized protein [K06691]
RPT2 (FOA43_004406): ATPase of 26S proteasome regulatory subunit 4 [K03062]
RPT6 (FOA43_004744): 26S proteasome regulatory subunit 8 [K03066]
RPT4 (FOA43_002750): 26S proteasome subunit rpt4 [K03064]
RPT5 (FOA43_003722): 26S proteasome regulatory subunit 6A [K03065]
RPT3 (FOA43_000768): 26S proteasome regulatory subunit 6B [K03063]
FOA43_001122: uncharacterized protein [K06699]
SCL1 (FOA43_002798): Proteasome subunit YC7alpha/Y8 (protease YscE subunit 7) [K02730; EC 3.4.25.1]
PRE8 (FOA43_000792): Proteasome subunit alpha type-2 [K02726; EC 3.4.25.1]
PRE9 (FOA43_003902): Proteasome subunit alpha type-3 [K02728; EC 3.4.25.1]
PRE6 (FOA43_004241): Proteasome subunit alpha type-4 [K02731; EC 3.4.25.1]
PUP2 (FOA43_004481): proteasome component pup2 [K02729; EC 3.4.25.1]
FOA43_002908: uncharacterized protein [K02725; EC 3.4.25.1]
PRE10 (FOA43_000236): Putative proteasome subunit alpha type-7 [K02727; EC 3.4.25.1]
PRE3 (FOA43_000826): Proteasome subunit beta type-1 [K02738; EC 3.4.25.1]
PUP1 (FOA43_000618): proteasome core particle subunit beta 2 [K02739; EC 3.4.25.1]
PUP3 (FOA43_004084): proteasome core particle subunit beta 3 [K02735; EC 3.4.25.1]
PRE1 (FOA43_001596): Proteasome subunit beta type-4 [K02734; EC 3.4.25.1]
PRE2 (FOA43_000157): Proteasome subunit beta type-5 [K02737; EC 3.4.25.1]
PRE7 (FOA43_004697): Proteasome subunit beta type-6 [K02732; EC 3.4.25.1]
FOA43_002531: uncharacterized protein [K02736; EC 3.4.25.1]
FOA43_003066: uncharacterized protein [K11599]

The pathway described above: Proteasome - Brettanomyces nanus
KEGG pathway bnn03050
Class: Genetic Information Processing > Folding, sorting and degradation
